Organism: Zea mays
Source: MapMan bin assignment (MapMan store resource 537)

Genes assigned to this bin (2):
- LOC100272797 (Nuclear pore complex protein NUP1)
- Zm00001d034371

MapMan bin: Protein translocation > nucleus > nuclear pore complex (NPC) > nuclear basket > nucleoporin (NUP1/NUP136)
Identifier: 23.5.1.5.3
Parent bin: Protein translocation > nucleus > nuclear pore complex (NPC) > nuclear basket
